# Protein homeostasis > ubiquitin-proteasome system > ubiquitin-fold protein conjugation > Cullin-based ubiquitylation complexes > CUL4-DDB1 E3 ubiquitin ligase complexes > substrate adaptor activities > COP1-SPA substrate adaptor subcomplex > component COP1

Organism: Oryza sativa Japonica Group
Source: MapMan bin assignment (MapMan store resource 541)

Genes assigned to this bin (1):
- LOC4330868 (E3 ubiquitin-protein ligase COP1)

Identifier: 19.2.2.8.3.4.4.1
Parent bin: Protein homeostasis > ubiquitin-proteasome system > ubiquitin-fold protein conjugation > Cullin-based ubiquitylation complexes > CUL4-DDB1 E3 ubiquitin ligase complexes > substrate adaptor activities > COP1-SPA substrate adaptor subcomplex
